AGORA2 Terrisporobacter mayombei ERR2221147: Reactions with no subsystem
Organism: Terrisporobacter mayombei ERR2221147
11 reactions and 16 genes.

1. ATP synthase (four protons for one ATP), EC 3.6.3.14
   ADP [cytosol] + 4 H+ [extracellular space] + phosphate [cytosol] => ATP [cytosol] + H2O [cytosol] + 3 H+ [cytosol]
   Genes: ERR2221147.contigs.RAST.CDS.1560 and unknown gene and ERR2221147.contigs.RAST.CDS.1558 and ERR2221147.contigs.RAST.CDS.1559 and ERR2221147.contigs.RAST.CDS.1552 and unknown gene and ERR2221147.contigs.RAST.CDS.1557 and unknown gene and ERR2221147.contigs.RAST.CDS.1556

2. cytochrome oxidase bd (ubiquinol-8: 2 protons), EC 1.10.3.14
   2 H+ [cytosol] + 0.5 O2 [cytosol] + Ubiquinol-8 [cytosol] => H2O [cytosol] + 2 H+ [extracellular space] + Ubiquinone-8 [cytosol]
   Genes: unknown genes and ERR2221147.contigs.RAST.CDS.2980 and unknown genes

3. formate dehydrogenase (quinone-8: 2 protons), EC 1.1.5.6
   Formate [cytosol] + 3 H+ [cytosol] + Ubiquinone-8 [cytosol] => CO2 [cytosol] + 2 H+ [extracellular space] + Ubiquinol-8 [cytosol]
   Genes: (ERR2221147.contigs.RAST.CDS.1620 or ERR2221147.contigs.RAST.CDS.1621 or ERR2221147.contigs.RAST.CDS.1619) and unknown genes

4. NADH dehydrogenase (ubiquinone-8 ), EC 1.6.5.3
   H+ + NADH + Ubiquinone-8 => NAD+ + Ubiquinol-8  (cytosol)
   Genes: ERR2221147.contigs.RAST.CDS.1468 or ERR2221147.contigs.RAST.CDS.1094

5. NADH dehydrogenase (demethylmenaquinone-8 & 0 protons), EC 1.6.5.3
   2-Demethylmenaquinone 8 + H+ + NADH => 2-Demethylmenaquinol 8 + NAD+  (cytosol)
   Genes: ERR2221147.contigs.RAST.CDS.1094 or ERR2221147.contigs.RAST.CDS.1468

6. Nitrate reductase (Ubiquinol-8), EC 1.7.99.4
   2 H+ [cytosol] + Nitrate [cytosol] + Ubiquinol-8 [cytosol] => H2O [cytosol] + 2 H+ [extracellular space] + Nitrite [cytosol] + Ubiquinone-8 [cytosol]
   Genes: ERR2221147.contigs.RAST.CDS.581 or (unknown gene and ERR2221147.contigs.RAST.CDS.1824 and unknown genes

7. nitrite Reductase (NADH), EC 1.7.1.15
   5 H+ + 3 NADH + Nitrite => 2 H2O + 3 NAD+ + Ammonium  (cytosol)
   Genes: ERR2221147.contigs.RAST.CDS.2177 or ERR2221147.contigs.RAST.CDS.2178 or (ERR2221147.contigs.RAST.CDS.581 and unknown genes

8. Nitrite reductase (NADP), EC 1.7.1.4
   5 H+ + 3 NADPH + Nitrite => 2 H2O + 3 NADP+ + Ammonium  (cytosol)
   Genes: ERR2221147.contigs.RAST.CDS.2177 or ERR2221147.contigs.RAST.CDS.2178

9. NADH dehydrogenase (menaquinone-8 & 0 protons), EC 1.6.5.3
   H+ + Menaquinone 8 + NADH => Menaquinol 8 + NAD+  (cytosol)
   Genes: ERR2221147.contigs.RAST.CDS.1094 or ERR2221147.contigs.RAST.CDS.1468

10. Nitrate reductase (Menaquinol-8), EC 1.7.99.4
   2 H+ [cytosol] + Menaquinol 8 [cytosol] + Nitrate [cytosol] => H2O [cytosol] + 2 H+ [extracellular space] + Menaquinone 8 [cytosol] + Nitrite [cytosol]
   Genes: ERR2221147.contigs.RAST.CDS.581

11. bio1
   0.0030965 10-Formyltetrahydrofolate + 0.0030965 2-Demethylmenaquinone 8 + 0.0030965 5-Methyltetrahydrofolate + 0.0030965 acyl carrier protein + 0.025011 Peptidoglycan polymer (n subunits) + 0.0030965 Adenosylcobalamin + 0.42793 L-alanine + 0.0030965 S-Adenosyl-L-methionine + 0.2467 L-arginine + 0.20083 L-asparagine + 0.20083 L-aspartate + 40.1102 ATP + 0.0030965 calcium(2+) + 0.0030965 Chloride + 0.010648 cardiolipin (tetraoctadecanoyl, n-C18:0) + 0.010648 cardiolipin (14-methyl-hexadecanoyl, anteiso-C17) + 0.010648 cardiolipin (15-methyl-hexadecanoyl, iso-C17) + 0.0030965 CoA + 0.0030965 Co2+ + 0.084104 CTP + 0.0030965 Cu2+ + 0.076147 L-cysteine + 0.022971 dATP + 0.0090777 dCTP + 0.0090777 dGTP + DNA replication + 0.022971 dTTP + 0.0030965 FAD + 0.0030965 Fe2+ + 0.0030965 Fe3+ + 0.21909 L-glutamine + 0.21909 L-glutamate + 0.50987 Glycine + 0.001806 glycerol teichoic acid (n=45), linked, unsubstituted + 0.001806 glycerol teichoic acid (n=45), linked, D-ala substituted + 0.001806 glycerol teichoic acid (n=45), linked, glucose substituted + 0.0030965 Reduced glutathione + 0.13541 GTP + 35.5403 H2O + 0.079264 L-histidine + 0.2418 L-isoleucine + 0.0030965 potassium + 0.37539 L-leucine + 0.28544 L-lysine + 0.1278 L-methionine + 0.0030965 magnesium + 0.0030965 Mn2+ + 0.0030965 Menaquinone 8 + 0.0030965 NAD+ + 0.0030965 NADP+ + 0.010648 phosphatidylethanolamine (dioctadecanoyl, n-C18:0) + 0.010648 Phosphatidylethanolamine (14-methyl-hexadecanoyl, anteiso-C17) + 0.010648 Phosphatidylethanolamine (15-methyl-hexadecanoyl, iso-C17) + 0.010648 Phosphatidylglycerol (dioctadecanoyl, n-C18:0) + 0.010648 Phosphatidylglycerol (14-methyl-hexadecanoyl, anteiso-C17) + 0.010648 Phosphatidylglycerol (15-methyl-hexadecanoyl, iso-C17) + 0.15452 L-phenylalanine + 0.0030965 Protoheme + 0.18435 L-proline + Protein biosynthesis + 0.0030965 Putrescine + 0.0030965 Pyridoxal 5-phosphate + 0.0030965 Ubiquinone-8 + 0.0030965 Riboflavin + RNA transcription + 0.17946 L-serine + 0.0030965 Siroheme + 0.0030965 sulfate + 0.0030965 Spermidine + 0.001885 minor teichoic acid (acetylgalactosamine glucose phosphate, n=30) + 0.001806 teichuronic acid (GlcA + GalNac, 45 repeating unit) + 0.0030965 5,6,7,8-Tetrahydrofolate + 0.0030965 Thiamine diphosphate + 0.21107 L-threonine + 0.047202 L-tryptophan + 0.12068 L-tyrosine + 0.025011 Undecaprenyl diphosphate + 0.001806 UDP-D-glucuronate + 0.090832 UTP + 0.35223 L-valine + 0.0030965 Zinc => 0.025011 Peptidoglycan polymer (n-1 subunits) + 40 ADP + 0.0030965 apoprotein + Produced biomass + 0.0030965 Cobinamide + 0.0030965 5,6-Dimethylbenzimidazole + 40 H+ + 39.9969 phosphate + 0.48462 Diphosphate  (cytosol)